# Lysine biosynthesis - Saccharomycodes ludwigii
KEGG pathway slud00300
Organism: Saccharomycodes ludwigii (Eukaryotes > Fungi > Ascomycetes > Saccharomycetes)
The steps and any description are KEGG's general ones. This genome's genes are matched to them by orthology.
Class: Metabolism > Amino acid metabolism

Lysine biosynthesis, AAA pathway, 2-oxoglutarate => 2-aminoadipate => lysine (module M00030, complete in this genome)
1) 2-Oxoglutarate + Acetyl-CoA => (R)-2-Hydroxybutane-1,2,4-tricarboxylate. Acetyl-CoA + H2O + 2-Oxoglutarate <=> (R)-2-Hydroxybutane-1,2,4-tricarboxylate + CoA (R00271, EC 2.3.3.14). Catalysed by homocitrate synthase: SCDLUD_000290, SCDLUD_002024.
2) (R)-2-Hydroxybutane-1,2,4-tricarboxylate <=> (Z)-But-1-ene-1,2,4-tricarboxylate. (R)-2-Hydroxybutane-1,2,4-tricarboxylate <=> (Z)-But-1-ene-1,2,4-tricarboxylate + H2O (R03444, EC 4.2.1.-). Catalysed by homoaconitase: SCDLUD_004039.
3) (Z)-But-1-ene-1,2,4-tricarboxylate <=> Homoisocitrate. Homoisocitrate <=> (Z)-But-1-ene-1,2,4-tricarboxylate + H2O (R04371, EC 4.2.1.36). Catalysed by homoaconitate hydratase: SCDLUD_001925.
4) Homoisocitrate <=> 2-Oxoadipate. Homoisocitrate + NAD+ <=> 2-Oxoadipate + CO2 + NADH + H+ (R01934, EC 1.1.1.87). Catalysed by homoisocitrate dehydrogenase: SCDLUD_002757.
5) 2-Oxoadipate <=> L-2-Aminoadipate. L-2-Aminoadipate + 2-Oxoglutarate <=> 2-Oxoadipate + L-Glutamate (R01939, EC 2.6.1.39). Catalysed by aromatic amino acid aminotransferase I / 2-aminoadipate transaminase: SCDLUD_001488, SCDLUD_002357.
6) L-2-Aminoadipate => L-2-Aminoadipate adenylate. L-2-Aminoadipate + ATP <=> L-2-Aminoadipate adenylate + Diphosphate (R03098, EC 1.2.1.95). Catalysed by L-2-aminoadipate reductase: SCDLUD_000584.
7) L-2-Aminoadipate adenylate => alpha-Aminoadipoyl-S-acyl enzyme. L-2-Aminoadipate adenylate + Holo-Lys2 <=> alpha-Aminoadipoyl-S-acyl enzyme + AMP (R04863, EC 1.2.1.95). Catalysed by L-2-aminoadipate reductase: SCDLUD_000584.
8) alpha-Aminoadipoyl-S-acyl enzyme => L-2-Aminoadipate 6-semialdehyde. alpha-Aminoadipoyl-S-acyl enzyme + NADPH + H+ <=> L-2-Aminoadipate 6-semialdehyde + Holo-Lys2 + NADP+ (R04390, EC 1.2.1.95). Catalysed by L-2-aminoadipate reductase: SCDLUD_000584.
9) L-2-Aminoadipate 6-semialdehyde <=> N6-(L-1,3-Dicarboxypropyl)-L-lysine. N6-(L-1,3-Dicarboxypropyl)-L-lysine + NADP+ + H2O <=> L-Glutamate + L-2-Aminoadipate 6-semialdehyde + NADPH + H+ (R02315, EC 1.5.1.10). Catalysed by saccharopine dehydrogenase (NADP+, L-glutamate forming): SCDLUD_003780.
10) N6-(L-1,3-Dicarboxypropyl)-L-lysine <=> L-Lysine. N6-(L-1,3-Dicarboxypropyl)-L-lysine + NAD+ + H2O <=> L-Lysine + 2-Oxoglutarate + NADH + H+ (R00715, EC 1.5.1.7). Catalysed by saccharopine dehydrogenase (NAD+, L-lysine forming): SCDLUD_003070.

Further reactions
* L-Aspartate => 4-Phospho-L-aspartate. ATP + L-Aspartate <=> ADP + 4-Phospho-L-aspartate (R00480, EC 2.7.2.4). Catalysed by aspartate kinase: SCDLUD_000364.
* 4-Phospho-L-aspartate => L-Aspartate 4-semialdehyde. L-Aspartate 4-semialdehyde + Orthophosphate + NADP+ <=> 4-Phospho-L-aspartate + NADPH + H+ (R02291, EC 1.2.1.11). Catalysed by aspartate-semialdehyde dehydrogenase: SCDLUD_001781.
* L-Homoserine <=> L-Aspartate 4-semialdehyde. L-Homoserine + NAD+ <=> L-Aspartate 4-semialdehyde + NADH + H+ (R01773, EC 1.1.1.3). Catalysed by homoserine dehydrogenase: SCDLUD_004386.
* L-Homoserine <=> L-Aspartate 4-semialdehyde. L-Homoserine + NADP+ <=> L-Aspartate 4-semialdehyde + NADPH + H+ (R01775, EC 1.1.1.3). Catalysed by homoserine dehydrogenase: SCDLUD_004386.

Modules complete in this genome
* Lysine biosynthesis, AAA pathway, 2-oxoglutarate => 2-aminoadipate => lysine (M00030)
* Lysine biosynthesis, 2-oxoglutarate => 2-oxoadipate (M00433)
